Organism: Methanocaldococcus lauensis. Proteins placed by automatic annotation (unreviewed entries).

Member: 7-carboxy-7-deazaguanine synthase (EC 4.3.99.3). Genes: queE (MLAUSG7_1229, A0A8D6Q1A1)
  6-carboxy-5,6,7,8-tetrahydropterin + H(+) = 7-carboxy-7-carbaguanine + NH4(+) [RHEA:27974]
Member: 7-cyano-7-deazaguanine synthase (EC 6.3.4.20). Genes: queC (MLAUSG7_0823, A0A8D6PWB3)
  7-carboxy-7-carbaguanine + NH4(+) + 2 ATP = 7-cyano-7-carbaguanine + 2 AMP + 2 diphosphate + 2 H(+) [RHEA:27982]

Pathway: 7-cyano-7-deazaguanine biosynthesis (purine metabolism) in Methanocaldococcus lauensis.
